Protein neddylation in Cryptococcus deuterogattii R265

Class: Protein modification. Proteins placed by automatic annotation (unreviewed entries).

Other members. Genes: CNBG_3237 (A0A095CCY2)
